Pathway: Oxidative phosphorylation - Acinetobacter sp. BHS4
KEGG pathway acie00190
Organism: Acinetobacter sp. BHS4 (Prokaryotes > Bacteria > other Gammaproteobacteria > Acinetobacter)
Projected from a reference pathway through KEGG orthologs, so not all of it need apply to this organism.
Class: Metabolism > Energy metabolism

[Reactions]
- Succinate + Quinone => Fumarate + Hydroquinone. Quinone + Succinate <=> Hydroquinone + Fumarate (R02164, EC 1.3.5.1). Catalysed by succinate dehydrogenase flavoprotein subunit: KIP84_04005; succinate dehydrogenase iron-sulfur subunit: KIP84_04010; succinate dehydrogenase cytochrome b subunit: sdhC (KIP84_03995); succinate dehydrogenase membrane anchor subunit: sdhD (KIP84_04000).
- Ubiquinone + NADH + H+ => Ubiquinol + NAD+. Ubiquinone + NADH + H+ + 4 H+ <=> Ubiquinol + NAD+ + 4 H+ (R11945, EC 7.1.1.2). Catalysed by NADH-quinone oxidoreductase subunit A: ndhC (KIP84_14795); NADH-quinone oxidoreductase subunit B: KIP84_14790; NADH-quinone oxidoreductase subunit E: nuoE (KIP84_14780); NADH-quinone oxidoreductase subunit F: nuoF (KIP84_14775); NADH-quinone oxidoreductase subunit G: nuoG (KIP84_14770); NADH-quinone oxidoreductase subunit H: nuoH (KIP84_14765); NADH-quinone oxidoreductase subunit I: nuoI (KIP84_14760); NADH-quinone oxidoreductase subunit J: nuoJ (KIP84_14755); NADH-quinone oxidoreductase subunit K: nuoK (KIP84_14750); NADH-quinone oxidoreductase subunit L: nuoL (KIP84_14745); NADH-quinone oxidoreductase subunit M: nuoM (KIP84_14740); NADH-quinone oxidoreductase subunit N: nuoN (KIP84_14735); NADH-quinone oxidoreductase subunit C/D: nuoC (KIP84_14785).

[Other genes on the map]
- KIP84_04995: NAD(P)/FAD-dependent oxidoreductase [K03885; EC 1.6.5.9]
- KIP84_08290: FAD-dependent oxidoreductase [K03885; EC 1.6.5.9]
- cyoE (KIP84_06455): heme o synthase [K02257; EC 2.5.1.141]
- KIP84_06460: cytochrome o ubiquinol oxidase subunit IV [K02300]
- cyoC (KIP84_06465): cytochrome o ubiquinol oxidase subunit III [K02299]
- cyoB (KIP84_06470): cytochrome o ubiquinol oxidase subunit I [K02298; EC 7.1.1.3]
- cyoA (KIP84_06475): ubiquinol oxidase subunit II [K02297; EC 7.1.1.3]
- KIP84_07765: cytochrome ubiquinol oxidase subunit I [K00425; EC 7.1.1.7]
- KIP84_10310: cytochrome ubiquinol oxidase subunit I [K00425; EC 7.1.1.7]
- KIP84_15655: cytochrome ubiquinol oxidase subunit I [K00425; EC 7.1.1.7]
- cydB (KIP84_07760): cytochrome d ubiquinol oxidase subunit II [K00426; EC 7.1.1.7]
- cydB (KIP84_10315): cytochrome d ubiquinol oxidase subunit II [K00426; EC 7.1.1.7]
- cydB (KIP84_15660): cytochrome d ubiquinol oxidase subunit II [K00426; EC 7.1.1.7]
- cydX (KIP84_07755): cytochrome bd-I oxidase subunit CydX [K00424; EC 7.1.1.7]
- atpA (KIP84_17770): F0F1 ATP synthase subunit alpha [K02111; EC 7.1.2.2, 7.2.2.1]
- atpD (KIP84_17760): F0F1 ATP synthase subunit beta [K02112; EC 7.1.2.2, 7.2.2.1]
- atpG (KIP84_17765): F0F1 ATP synthase subunit gamma [K02115]
- KIP84_17775: F0F1 ATP synthase subunit delta [K02113]
- KIP84_17755: F0F1 ATP synthase subunit epsilon [K02114]
- atpB (KIP84_17790): F0F1 ATP synthase subunit A [K02108]
- KIP84_17780: F0F1 ATP synthase subunit B [K02109]
- atpE (KIP84_17785): F0F1 ATP synthase subunit C [K02110]
- ppa (KIP84_17535): inorganic diphosphatase [K01507; EC 3.6.1.1]
- ppk1 (KIP84_13545): polyphosphate kinase 1 [K00937; EC 2.7.4.1]

[Modules complete in this genome]
- Cytochrome bd ubiquinol oxidase (M00153)
- NADH:quinone oxidoreductase, prokaryotes (M00144)
- Succinate dehydrogenase, prokaryotes (M00149)
- Cytochrome o ubiquinol oxidase (M00417)
- F-type ATPase, prokaryotes and chloroplasts (M00157)
